Organism: Beta vulgaris subsp. vulgaris
Source: MapMan bin assignment (MapMan store resource 534)

Genes assigned to this bin (17):
bv1_001080_nsyq bv3_054920_podx bv4_072770_yjiu bv4_073820_foar bv4_077520_cgwg bv4_088370_qyuw bv4_092860_ofcr bv5_099670_nyya bv5_102740_astf bv5_108920_fgau bv5_109120_dxzt bv5_115380_ycts bv6_130630_prrx bv8_186280_dhxf bv9_215750_yqnm bv_006440_yrzx bv_008780_unmy

MapMan bin: Multi-process regulation > calcium-dependent signalling > calcium sensor and kinase (CPK)
Identifier: 27.8.4
Parent bin: Multi-process regulation > calcium-dependent signalling
